Galactose metabolism in Roseofilum reptotaenium AO1-A

Class: Carbohydrate metabolism. Proteins placed by automatic annotation (unreviewed entries).

Member: UDP-glucose 4-epimerase (EC 5.1.3.2). Genes: BI308_14410 (A0A1L9QQJ2)
  UDP-alpha-D-glucose = UDP-alpha-D-galactose [RHEA:22168]
Other members. Genes: BI308_17340 (A0A1L9QNW2)
